muscle glycogen storage disease
Mus musculus, Rat Genome Database disease ontology annotations

A glycogen storage disease charaterized by childhood-onset condition with exercise intolerance, arrhythmia, cardiomyopathy, and sudden death that has material basis in homozygous mutation in the GYS1 gene which encodes muscle glycogen synthase, on chromosome 19q13.

Identifier: DOID:0061272
Synonyms: Glycogen Storage Disease 0, Muscle; GLYCOGEN STORAGE DISEASE DUE TO MUSCLE AND HEART GLYCOGEN SYNTHASE DEFICIENCY; GSD 0b; GSD0B; GYS1-RELATED CONDITION; Muscle Glycogen Synthase Deficiency
Parent terms: is a autosomal recessive disease; is a glycogen storage disease
Evidence codes: ISO sequence orthology

Genes annotated directly (1):
- Gys1 (glycogen synthase 1, muscle): ISO from CTD; ISO from OMIM; ISO from ClinVar PMID:16199547
